A KEGG organism pathway
Organism: Chryseobacterium indoltheticum (Prokaryotes > Bacteria > Bacteroidota > Chryseobacterium)
The steps and any description are KEGG's general ones. This genome's genes are matched to them by orthology.

Reactions:
D-Glucose 1-phosphate => dTDP-glucose. dTTP + D-Glucose 1-phosphate <=> Diphosphate + dTDP-glucose (R02328, EC 2.7.7.24). Catalysed by glucose-1-phosphate thymidylyltransferase: rfbA (EG358_03135), EG358_03955.
dTDP-glucose => dTDP-4-oxo-6-deoxy-D-glucose. dTDP-glucose <=> dTDP-4-oxo-6-deoxy-D-glucose + H2O (R06513, EC 4.2.1.46). Catalysed by dTDP-glucose 4,6-dehydratase: rfbB (EG358_03140).

Name of this pathway: Acarbose and validamycin biosynthesis - Chryseobacterium indoltheticum
KEGG pathway cil00525
Class: Metabolism > Biosynthesis of other secondary metabolites
